Purine and Pyrimidine Biosynthesis in Jeotgalicoccus halophilus CGMCC 1 8911
Subsystem of EMBL GEMs Jeotgalicoccus halophilus CGMCC 1 8911, a genome-scale metabolic model of Jeotgalicoccus halophilus CGMCC 1 8911. It holds 22 reactions and 20 genes.
The model file names no subsystems; reactions are grouped by the subsystem or pathway that their identifiers have in BiGG, VMH, KEGG or MetaCyc, so a group may be only a fragment of its pathway.

reaction | equation | compartment | EC | gene rule | PMID
Phosphoribosylaminoimidazole carboxylase (mutase rxn) | 5-amino-1-(5-phospho-D-ribosyl)imidazole-4-carboxylate <-> 5-phosphoribosyl-5-carboxyaminoimidazole | cytosol | 5.4.99.18 | WP_092596483.1 | -
Aspartate carbamoyltransferase | L-Aspartate + Carbamoyl phosphate -> N-Carbamoyl-L-aspartate + H+ + Phosphate | cytosol | 2.1.3.2 | WP_092595279.1 | -
Dihydroorotase | (S)-Dihydroorotate + H2O <-> N-Carbamoyl-L-aspartate + H+ | cytosol | 3.5.2.3 | WP_092595281.1 | -
CTP synthase (glutamine) | ATP + L-Glutamine + H2O + UTP -> ADP + CTP + L-Glutamate + 2 H+ + Phosphate | cytosol | 6.3.4.2 | WP_092599646.1 | -
Dihydoorotic acid dehydrogenase  irreversible | (S)-Dihydroorotate + O2 -> Hydrogen peroxide + Orotate | cytosol | 1.3.99.11 | WP_092595283.1 and WP_092595543.1 | -
Orotate phosphoribosyltransferase | Orotidine 5'-phosphate + Diphosphate <-> Orotate + 5-Phospho-alpha-D-ribose 1-diphosphate | cytosol | 2.4.2.10 | WP_092595288.1 | -
Glutamine phosphoribosyldiphosphate amidotransferase | L-Glutamine + H2O + 5-Phospho-alpha-D-ribose 1-diphosphate -> L-Glutamate + Diphosphate + 5-Phospho-beta-D-ribosylamine | cytosol | 2.4.2.14 | WP_092596474.1 | -
Phosphoribosylglycinamide synthase | ATP + Glycine + 5-Phospho-beta-D-ribosylamine <-> ADP + N1-(5-Phospho-D-ribosyl)glycinamide + H+ + Phosphate | cytosol | 6.3.4.13 | WP_092596462.1 | -
Phosphoribosylglycinamide formyltransferase | 10-Formyltetrahydrofolate + N1-(5-Phospho-D-ribosyl)glycinamide <-> N2-Formyl-N1-(5-phospho-D-ribosyl)glycinamide + H+ + 5,6,7,8-Tetrahydrofolate | cytosol | 2.1.2.2 | WP_092596468.1 | -
Phosphoribosylformylglycinamidine synthase | ATP + N2-Formyl-N1-(5-phospho-D-ribosyl)glycinamide + L-Glutamine + H2O -> ADP + 2-(Formamido)-N1-(5-phospho-D-ribosyl)acetamidine + L-Glutamate + H+ + Phosphate | cytosol | 6.3.5.3 | - | -
Phosphoribosylaminoimidazole synthase | ATP + 2-(Formamido)-N1-(5-phospho-D-ribosyl)acetamidine -> ADP + 5-amino-1-(5-phospho-D-ribosyl)imidazole + 2 H+ + Phosphate | cytosol | 6.3.3.1 | WP_092596471.1 | -
Phosphoribosylaminoimidazole carboxylase | 5-amino-1-(5-phospho-D-ribosyl)imidazole + ATP + Bicarbonate -> 5-phosphoribosyl-5-carboxyaminoimidazole + ADP + H+ + Phosphate | cytosol | 6.3.4.18 | WP_092596480.1 | -
Phosphoribosylaminoimidazolecarboxamide formyltransferase | 10-Formyltetrahydrofolate + 5-Amino-1-(5-Phospho-D-ribosyl)imidazole-4-carboxamide <-> 5-Formamido-1-(5-phospho-D-ribosyl)imidazole-4-carboxamide + 5,6,7,8-Tetrahydrofolate | cytosol | 2.1.2.3 | WP_092596465.1 | -
IMP cyclohydrolase | H2O + IMP <-> 5-Formamido-1-(5-phospho-D-ribosyl)imidazole-4-carboxamide | cytosol | 3.5.4.10 | WP_092596465.1 | -
Orotidine-5'-phosphate decarboxylase | H+ + Orotidine 5'-phosphate -> CO2 + UMP | cytosol | 4.1.1.23 | WP_092595286.1 | -
Phosphoribosylaminoimidazolesuccinocarboxamide synthase | 5-amino-1-(5-phospho-D-ribosyl)imidazole-4-carboxylate + L-Aspartate + ATP -> (S)-2-[5-Amino-1-(5-phospho-D-ribosyl)imidazole-4-carboxamido]succinate + ADP + H+ + Phosphate | cytosol | 6.3.2.6 | WP_092597590.1 | -
Adenylosuccinate lyase | (S)-2-[5-Amino-1-(5-phospho-D-ribosyl)imidazole-4-carboxamido]succinate <-> 5-Amino-1-(5-Phospho-D-ribosyl)imidazole-4-carboxamide + Fumarate | cytosol | 4.3.2.2 | WP_092596379.1 | -
Adenylsuccinate lyase | N6-(1,2-Dicarboxyethyl)-AMP <-> AMP + Fumarate | cytosol | 4.3.2.2 | WP_092596379.1 | -
Adenylosuccinate synthase | L-Aspartate + GTP + IMP -> N6-(1,2-Dicarboxyethyl)-AMP + GDP + 2 H+ + Phosphate | cytosol | 6.3.4.4 | WP_092597452.1 | -
GMP reductase | GMP + 2 H+ + NADPH -> IMP + NADP+ + Ammonium | cytosol | 1.7.1.7 | WP_092595703.1 | -
IMP dehydrogenase | H2O + IMP + NAD+ -> H+ + NADH + Xanthosine 5'-phosphate | cytosol | 1.1.1.205 | WP_092597581.1 | -
GMP synthase | ATP + L-Glutamine + H2O + Xanthosine 5'-phosphate -> AMP + L-Glutamate + GMP + 2 H+ + Diphosphate | cytosol | 6.3.5.2 | WP_092597584.1 | -